Ribosome - Gordonia iterans
KEGG pathway git03010
Organism: Gordonia iterans (Prokaryotes > Bacteria > Actinomycetota > Gordonia)
Derived from the reference map by orthology, which does not show that the pathway is active here.
Class: Genetic Information Processing > Translation

Genes:
  C6V83_03785: 16S ribosomal RNA [K01977]
  C6V83_05675: 16S ribosomal RNA [K01977]
  C6V83_07755: 16S ribosomal RNA [K01977]
  C6V83_12075: 16S ribosomal RNA [K01977]
  C6V83_03790: 23S ribosomal RNA [K01980]
  C6V83_05680: 23S ribosomal RNA [K01980]
  C6V83_07760: 23S ribosomal RNA [K01980]
  C6V83_12070: 23S ribosomal RNA [K01980]
  rrf (C6V83_03795): 5S ribosomal RNA [K01985]
  rrf (C6V83_05685): 5S ribosomal RNA [K01985]
  rrf (C6V83_07765): 5S ribosomal RNA [K01985]
  rrf (C6V83_12065): 5S ribosomal RNA [K01985]
  C6V83_12315: 30S ribosomal protein S1 [K02945]
  rpsB (C6V83_09005): 30S ribosomal protein S2 [K02967]
  C6V83_16085: 30S ribosomal protein S3 [K02982]
  C6V83_15755: 30S ribosomal protein S4 [K02986]
  C6V83_15825: 30S ribosomal protein S5 [K02988]
  C6V83_01125: 30S ribosomal protein S6 [K02990]
  C6V83_16335: 30S ribosomal protein S7 [K02992]
  C6V83_15840: 30S ribosomal protein S8 [K02994]
  C6V83_06435: 30S ribosomal protein S9 [K02996]
  C6V83_16120: 30S ribosomal protein S10 [K02946]
  C6V83_15760: 30S ribosomal protein S11 [K02948]
  C6V83_16340: 30S ribosomal protein S12 [K02950]
  C6V83_15765: 30S ribosomal protein S13 [K02952]
  C6V83_04005: 30S ribosomal protein S14 [K02954]
  C6V83_15945: type Z 30S ribosomal protein S14 [K02954]
  C6V83_09325: 30S ribosomal protein S15 [K02956]
  C6V83_08920: 30S ribosomal protein S16 [K02959]
  C6V83_16070: 30S ribosomal protein S17 [K02961]
  rpsR (C6V83_01115): 30S ribosomal protein S18 [K02963]
  rpsR (C6V83_04010): 30S ribosomal protein S18 [K02963]
  C6V83_16095: 30S ribosomal protein S19 [K02965]
  C6V83_13965: 30S ribosomal protein S20 [K02968]
  C6V83_16695: 50S ribosomal protein L1 [K02863]
  C6V83_16100: 50S ribosomal protein L2 [K02886]
  C6V83_16115: 50S ribosomal protein L3 [K02906]
  C6V83_16110: 50S ribosomal protein L4 [K02926]
  C6V83_15950: 50S ribosomal protein L5 [K02931]
  C6V83_15835: 50S ribosomal protein L6 [K02933]
  C6V83_01110: 50S ribosomal protein L9 [K02939]
  C6V83_16655: 50S ribosomal protein L10 [K02864]
  rplK (C6V83_16700): 50S ribosomal protein L11 [K02867]
  C6V83_16650: 50S ribosomal protein L7/L12 [K02935]
  C6V83_06430: 50S ribosomal protein L13 [K02871]
  C6V83_15960: 50S ribosomal protein L14 [K02874]
  C6V83_15815: 50S ribosomal protein L15 [K02876]
  C6V83_16080: 50S ribosomal protein L16 [K02878]
  C6V83_15745: 50S ribosomal protein L17 [K02879]
  C6V83_15830: 50S ribosomal protein L18 [K02881]
  rplS (C6V83_08945): 50S ribosomal protein L19 [K02884]
  C6V83_12175: 50S ribosomal protein L20 [K02887]
  rplU (C6V83_08780): 50S ribosomal protein L21 [K02888]
  C6V83_16090: 50S ribosomal protein L22 [K02890]
  C6V83_16105: 50S ribosomal protein L23 [K02892]
  C6V83_15955: 50S ribosomal protein L24 [K02895]
  C6V83_05560: 50S ribosomal protein L25 [K02897]
  C6V83_08785: 50S ribosomal protein L27 [K02899]
  rpmB (C6V83_03995): 50S ribosomal protein L28 [K02902]
  rpmB (C6V83_14065): 50S ribosomal protein L28 [K02902]
  C6V83_16075: 50S ribosomal protein L29 [K02904]
  C6V83_15820: 50S ribosomal protein L30 [K02907]
  C6V83_03985: 50S ribosomal protein L31 [K02909]
  C6V83_07635: 50S ribosomal protein L31 [K02909]
  rpmF (C6V83_05135): 50S ribosomal protein L32 [K02911]
  rpmG (C6V83_04000): 50S ribosomal protein L33 [K02913]
  rpmG (C6V83_16780): 50S ribosomal protein L33 [K02913]
  C6V83_01495: 50S ribosomal protein L34 [K02914]
  C6V83_12180: 50S ribosomal protein L35 [K02916]
  C6V83_03315: 50S ribosomal protein L36 [K02919]
  C6V83_15770: 50S ribosomal protein L36 [K02919]
